Organism: Sorghum bicolor
Source: MapMan bin assignment (PLAZA 5.0)

Genes assigned to this bin (6):
- LOC8062159 (ubiquitin-like-specific protease 1D)
- LOC8068270 (ubiquitin-like-specific protease 1C)
- LOC8070119 (ubiquitin-like-specific protease 1C)
- LOC8070121 (ubiquitin-like-specific protease 1D)
- LOC8070123 (ubiquitin-like-specific protease 1C)
- LOC8072943 (ubiquitin-like-specific protease 1D)

MapMan bin: Protein homeostasis > ubiquitin-proteasome system > ubiquitin-fold protein deconjugation > SUMO deconjugation > protease (OTS)
Identifier: 19.2.3.2.3
Parent bin: Protein homeostasis > ubiquitin-proteasome system > ubiquitin-fold protein deconjugation > SUMO deconjugation
